Organism: Rhodococcus coprophilus. Proteins placed by automatic annotation (unreviewed entries).

Sub-pathway: L-seryl-tRNA(Sec) from L-serine and tRNA(Sec)
Step 1 of 1: serine--tRNA ligase (EC 6.1.1.11). Genes: serS (NCTC10994_02484, A0A2X4X1K8)
  tRNA(Ser) + L-serine + ATP = L-seryl-tRNA(Ser) + AMP + diphosphate + H(+) [RHEA:12292]
  tRNA(Sec) + L-serine + ATP = L-seryl-tRNA(Sec) + AMP + diphosphate + H(+) [RHEA:42580]

Pathway: selenocysteinyl-tRNA(Sec) biosynthesis (aminoacyl-trna biosynthesis) in Rhodococcus coprophilus.
